Organism: Elaeis guineensis
Source: MapMan bin assignment (PLAZA 5.0)

Factor (4):
p5.00_sc00161_p0010, p5.00_sc00247_p0012, p5.00_sc00302_p0004, p5.00_sc00302_p0005

Factor (5):
p5.00_sc00002_p0315, p5.00_sc00042_p0088, p5.00_sc00010_p0168, p5.00_sc00173_p0004, p5.00_sc00019_p0159

Modulator (3):
p5.00_sc00038_p0002, p5.00_sc00038_p0003, p5.00_sc00357_p0002

Modulator (2):
p5.00_sc00003_p0191, p5.00_sc00435_p0004

H3 reader (4):
p5.00_sc00018_p0141, p5.00_sc00129_p0007, p5.00_sc00048_p0035, p5.00_sc00028_p0105

H3 demethylase (2):
p5.00_sc00008_p0175 p5.00_sc00061_p0049

MapMan bin: Chromatin organisation > post-translational histone modification > histone lysine methylation > class-I histone methyltransferase activities > PRC2 histone methylation complex > associated protein factors
Identifier: 12.3.3.2.1.2
Parent bin: Chromatin organisation > post-translational histone modification > histone lysine methylation > class-I histone methyltransferase activities > PRC2 histone methylation complex
Child terms with annotated genes: Chromatin organisation > post-translational histone modification > histone lysine methylation > class-I histone methyltransferase activities > PRC2 histone methylation complex > associated protein factors > PRC2-recruiting factor (TRB) (4); Chromatin organisation > post-translational histone modification > histone lysine methylation > class-I histone methyltransferase activities > PRC2 histone methylation complex > associated protein factors > PRC2-VRN-interacting factor (VIN3/VEL) (5); Chromatin organisation > post-translational histone modification > histone lysine methylation > class-I histone methyltransferase activities > PRC2 histone methylation complex > associated protein factors > chromatin-silencing modulator (BLI) (3); Chromatin organisation > post-translational histone modification > histone lysine methylation > class-I histone methyltransferase activities > PRC2 histone methylation complex > associated protein factors > chromatin-silencing modulator (ALP2) (2); Chromatin organisation > post-translational histone modification > histone lysine methylation > class-I histone methyltransferase activities > PRC2 histone methylation complex > associated protein factors > histone H3 methylation reader (PWO) (4); Chromatin organisation > post-translational histone modification > histone lysine methylation > class-I histone methyltransferase activities > PRC2 histone methylation complex > associated protein factors > histone H3 demethylase (ICU11/CP) (2)
